One subsystem of 2666100.4 (emmamglass/Bacterial_Pathogens_GENRE_Database), a genome-scale metabolic model of Neisseria brasiliensis: 23 reactions and 18 genes.
The model file names no subsystems; reactions are grouped by the subsystem or pathway that their identifiers have in BiGG, VMH, KEGG or MetaCyc, so a group may be only a fragment of its pathway.
Identifiers like nbl:GJV52_02635 are KEGG genes, often of other species, which seem to stand in for this genome's matching genes.

reaction | equation | compartment | EC | gene rule | PMID
Phosphatidylcholine 2-acylhydrolase | H2O + Lecithin <=> Fatty acid + H+ + 2-Lysolecithin | cytosol | 3.1.1.4 | nbl:GJV52_02635 | -
2-Lysophosphatidylcholine Acylhydrolase | H2O + 2-Lysolecithin <=> Carboxylic acid + H+ + Glycerophosphocholine | cytosol | 3.1.1.5 | dal:Dalk_2094 | -
Phosphatidylserine 1-acylhydrolase | ps_BS + H2O <=> 2-Acyl-sn-glycero-3-phosphoserine + Carboxylic acid + H+ | cytosol | 3.1.1.32 | nbl:GJV52_02635 | -
Phosphatidylethanolamine 2-acylhydrolase | Phosphatidylethanolamine + H2O <=> L-2-Lysophosphatidylethanolamine + Carboxylic acid + H+ | cytosol | 3.1.1.4 | nbl:GJV52_02635 | -
Phosphatidylethanolamine 1-acylhydrolase | H2O + Phosphatidylethanolamine <=> L-1-Lysophosphatidylethanolamine + Carboxylic acid + H+ | cytosol | 3.1.1.32 | nbl:GJV52_02635 | -
L-2-Lysophosphatidylethanolamine aldehydohydrolase | L-1-Lysophosphatidylethanolamine + H2O <=> Glycerophosphoethanolamine + Carboxylic acid + H+ | cytosol | 3.1.1.5 | dal:Dalk_2094 | -
1-Acyl-sn-glycero-3-phosphoethanolamine aldehydohydrolase | H2O + L-2-Lysophosphatidylethanolamine <=> Carboxylic acid + H+ + Glycerophosphoethanolamine | cytosol | 3.1.1.5 | dal:Dalk_2094 | -
Glycerophosphodiester phosphodiesterase (Glycerophosphoethanolamine) | H2O + Glycerophosphoethanolamine => H+ + Glycerol-3-phosphate + Aminoethanol | cytosol | 3.1.4.2, 3.1.4.46 | rup:DTQ70_21015 | -
1.1.1.8-RXN | NAD + Glycerol-3-phosphate <=> NADH + H+ + Glycerone-phosphate | cytosol | 1.1.1.8, 1.1.1.94 | nbl:GJV52_03580 | -
Glycerol-3-Phosphate Dehydrogenase (Nad(P)+)-(Nadp) | NADP + Glycerol-3-phosphate <=> NADPH + H+ + Glycerone-phosphate | cytosol | 1.1.1.94 | nbl:GJV52_03580 | -
Ethanolamine Ammonia-Lyase (Acetaldehyde-Forming) | Aminoethanol => NH3 + Acetaldehyde | cytosol | 4.3.1.7 | csq:CSCA_1624 | -
Phosphatidylethanolamine phosphatidohydrolase | H2O + Phosphatidylethanolamine <=> H+ + Aminoethanol + 1,2-diacyl-sn-glycerol 3-phosphate | cytosol | 3.1.4.4 | ppul:RO07_21795 | -
Phosphatidylcholine phosphatidohydrolase | H2O + Lecithin <=> H+ + Choline + 1,2-diacyl-sn-glycerol 3-phosphate | cytosol | 3.1.4.4 | ppul:RO07_21795 | -
CTP:phosphatidate cytidyltransferase | CTP + 1,2-diacyl-sn-glycerol 3-phosphate <=> PPi + CDP-diacylglycerol | cytosol | 2.7.7.41 | nbl:GJV52_04805 | -
Cdp-Diacylglycerol:Phosphatidylglycerol 3-Phosphatidyltransferase | CDP-diacylglycerol + Phosphatidylglycerol <=> Cardiolipin + CMP + H+ | cytosol | 2.7.8.- | nbl:GJV52_01250 | -
cardiolipin synthase | 2 Phosphatidylglycerol <=> Glycerol + Cardiolipin | cytosol | 2.7.8.- | xph:XppCFBP6546_13635 or nbl:GJV52_03860 or nbl:GJV52_09945 or ppla:BBI15_10515 | -
2-Acyl-sn-glycero-3-phosphoethanolamine O-acyltransferase | L-1-Lysophosphatidylethanolamine + Acyl-[acyl-carrier protein] <=> Phosphatidylethanolamine + ACP | cytosol | 2.3.1.40 | nst:Nstercoris_01073 | -
Phsophatidyl-L-serine carboxy-lyase | H+ + ps_BS <=> CO2 + Phosphatidylethanolamine | cytosol | 4.1.1.65 | lbj:LBJ_1632 or nbl:GJV52_09705 or lbl:LBL_1850 | -
2-Acyl-sn-glycero-3-phosphocholine acylhydrolase | H2O + 3-Lysolecithin <=> Glycerophosphocholine + H+ + Fatty acid | cytosol | 3.1.1.5 | dal:Dalk_2094 | -
Sn-Glycero-3-Phosphocholine Glycerophosphohydrolase | H2O + Glycerophosphocholine => H+ + Glycerol-3-phosphate + Choline | cytosol | 3.1.4.2, 3.1.4.46 | rup:DTQ70_21015 | -
Phosphatidylcholine 1-acylhydrolase | H2O + Lecithin <=> 3-Lysolecithin + H+ + Fatty acid | cytosol | 3.1.1.32 | nbl:GJV52_02635 | -
Phosphatidylglycerophosphate phosphohydrolase | Phosphatidylglycerophosphate + H2O <=> Phosphate + Phosphatidylglycerol | cytosol | 3.1.3.27 | nbl:GJV52_08475 | -
CDP-2,3-di-O-geranylgeranyl-sn-glycerol synthase | 2,3-Bis-O-(geranylgeranyl)glycerol 1-phosphate + CTP <=> CDP-2,3-bis-O-(geranylgeranyl)-sn-glycerol + PPi | cytosol | 2.7.7.67 | mol:YLM1_1161 | -

Subsystem: Glycerophospholipid metabolism